Organism: Sanguibacteroides justesenii. Proteins placed by automatic annotation (unreviewed entries).

Sub-pathway: AMP from ADP
Step 1 of 1: adenylate kinase (EC 2.7.4.3). Genes: adk (BA92_04840, A0A0C3MGZ9)
  AMP + ATP = 2 ADP [RHEA:12973]

Pathway: AMP biosynthesis via salvage pathway (purine metabolism) in Sanguibacteroides justesenii.
